Chorismate biosynthesis in Pseudomonas corrugata

Class: Metabolic intermediate biosynthesis. Proteins placed by automatic annotation (unreviewed entries).

Sub-pathway: chorismate from D-erythrose 4-phosphate and phosphoenolpyruvate
Step 1 of 7: 3-deoxy-7-phosphoheptulonate synthase (EC 2.5.1.54). Genes: ALQ77_04792 (A0A3M3E970), ALQ77_03850 (A0A3M3EHW0)
  D-erythrose 4-phosphate + phosphoenolpyruvate + H2O = 7-phospho-2-dehydro-3-deoxy-D-arabino-heptonate + phosphate [RHEA:14717]
Step 2 of 7: 3-dehydroquinate synthase (EC 4.2.3.4). Genes: aroB (ALQ77_02460, A0A3M3EIP9)
  7-phospho-2-dehydro-3-deoxy-D-arabino-heptonate = 3-dehydroquinate + phosphate [RHEA:21968]
Step 3 of 7: 3-dehydroquinate dehydratase (EC 4.2.1.10). Genes: aroQ (ALQ77_01259, A0A3M3F1G3)
  3-dehydroquinate = 3-dehydroshikimate + H2O [RHEA:21096]
Step 4 of 7: shikimate dehydrogenase (NADP(+)) (EC 1.1.1.25). Genes: aroE (ALQ77_05155, A0A3M3DXC5), aroE (ALQ77_01504, A0A3M3E841)
  shikimate + NADP(+) = 3-dehydroshikimate + NADPH + H(+) [RHEA:17737]
Step 5 of 7: shikimate kinase (EC 2.7.1.71). Genes: aroK (ALQ77_02459, A0A3M3EKR1)
  shikimate + ATP = 3-phosphoshikimate + ADP + H(+) [RHEA:13121]
Step 6 of 7: 3-phosphoshikimate 1-carboxyvinyltransferase (EC 2.5.1.19). Genes: aroA (ALQ77_00944, A0A3M3E9N4)
  3-phosphoshikimate + phosphoenolpyruvate = 5-O-(1-carboxyvinyl)-3-phosphoshikimate + phosphate [RHEA:21256]
Step 7 of 7: chorismate synthase (EC 4.2.3.5). Genes: aroC (ALQ77_00774, A0A3M3DZI2)
  5-O-(1-carboxyvinyl)-3-phosphoshikimate = chorismate + phosphate [RHEA:21020]
